MapMan bin: Protein biosynthesis > translation initiation > Pre-Initiation Complex (PIC) module > eIF2 Met-tRNA binding factor activity > regulatory factor (eIF5C)
Species: Physcomitrium patens
Database: MapMan bin assignment (MapMan store resource 542)
Identifier: 17.3.1.2.3
Parent bin: Protein biosynthesis > translation initiation > Pre-Initiation Complex (PIC) module > eIF2 Met-tRNA binding factor activity

Genes assigned to this bin (3):
- pp3c18_18860v3.1
- pp3c19_1810v3.1
- pp3c21_10580v3.1
